D-ribose degradation in Zymoseptoria tritici IPO323

Class: Carbohydrate metabolism. Proteins placed by automatic annotation (unreviewed entries).

Sub-pathway: D-ribose 5-phosphate from beta-D-ribopyranose
Step 2 of 2: ribokinase (EC 2.7.1.15). Genes: RBK1 (MYCGRDRAFT_46160, F9XIG2)
  D-ribose + ATP = D-ribose 5-phosphate + ADP + H(+) [RHEA:13697]
